# DNA damage response > nonhomologous end-joining (NHEJ) repair > Ku70-Ku80 helicase complex

Organism: Triticum aestivum
Source: MapMan bin assignment (PLAZA 5.0)

DNA damage response > nonhomologous end-joining (NHEJ) repair > Ku70-Ku80 helicase complex > component KU70 (3):
LOC123102253, LOC123119433, LOC101290621

DNA damage response > nonhomologous end-joining (NHEJ) repair > Ku70-Ku80 helicase complex > component KU80 (3):
- LOC123114443 (ATP-dependent DNA helicase 2 subunit KU80)
- TraesCS5D03G1211400
- LOC101290622 (ATP-dependent DNA helicase 2 subunit KU80)

Identifier: 14.4.1
Parent bin: DNA damage response > nonhomologous end-joining (NHEJ) repair
Child terms with annotated genes: DNA damage response > nonhomologous end-joining (NHEJ) repair > Ku70-Ku80 helicase complex > component KU70 (3); DNA damage response > nonhomologous end-joining (NHEJ) repair > Ku70-Ku80 helicase complex > component KU80 (3)
